# Alanine, aspartate and glutamate metabolism - Osmerus eperlanus (European smelt)
KEGG pathway oep00250
Organism: Osmerus eperlanus (European smelt) (Eukaryotes > Animals > Fishes > other Teleostei)
Genes are placed on KEGG's reference pathway by orthology. The organism may not use every step.
Class: Metabolism > Amino acid metabolism

GABA (gamma-Aminobutyrate) shunt (module M00027, partly present):
(1) L-Glutamate => 4-Aminobutanoate. L-Glutamate <=> 4-Aminobutanoate + CO2 (R00261, EC 4.1.1.15). Catalysed by glutamate decarboxylase: gad1a (134017803), gad2 (134034764), gad1b (134036148), gad3 (134036669).
(2) 4-Aminobutanoate <=> Succinate semialdehyde. Reaction R01648 or R10178. No gene is listed for this step.
(3) Succinate semialdehyde => Succinate. Succinate semialdehyde + NAD+ + H2O <=> Succinate + NADH + H+ (R00713, EC 1.2.1.24). Catalysed by succinate-semialdehyde dehydrogenase: aldh5a1 (134023100).

Further reactions:
- L-Glutamate <=> Ammonia + 2-Oxoglutarate. L-Glutamate + NAD+ + H2O <=> 2-Oxoglutarate + Ammonia + NADH + H+ (R00243, EC 1.4.1.3). Catalysed by glutamate dehydrogenase (NAD(P)+): glud1a (134022239), glud1b (134030795).
- L-Glutamate <=> Ammonia + 2-Oxoglutarate. L-Glutamate + NADP+ + H2O <=> 2-Oxoglutarate + Ammonia + NADPH + H+ (R00248, EC 1.4.1.3). Catalysed by glutamate dehydrogenase (NAD(P)+): glud1a, glud1b.
- L-Glutamine => Ammonia + L-Glutamate. L-Glutamine + H2O <=> L-Glutamate + Ammonia (R00256, EC 3.5.1.2, 6.3.5.5). Catalysed by glutaminase: glsa (134007549), 134018926, gls2b (134027504); carbamoyl-phosphate synthase / aspartate carbamoyltransferase / dihydroorotase: cad (134024605).
- Ammonia => Carbamoyl phosphate. 2 ATP + Ammonia + CO2 + H2O <=> 2 ADP + Orthophosphate + Carbamoyl phosphate (R00149, EC 6.3.4.16). Catalysed by carbamoyl-phosphate synthase (ammonia): cps1 (134016986).
- L-Glutamine => Carbamoyl phosphate. 2 ATP + L-Glutamine + HCO3- + H2O <=> 2 ADP + Orthophosphate + L-Glutamate + Carbamoyl phosphate (R00575, EC 6.3.5.5). Catalysed by carbamoyl-phosphate synthase / aspartate carbamoyltransferase / dihydroorotase: cad.
- 2-Oxoglutaramate => 2-Oxoglutarate. 2-Oxoglutaramate + H2O <=> 2-Oxoglutarate + Ammonia (R00269, EC 3.5.1.3). Catalysed by omega-amidase: nit2 (134011154).
- L-Glutamine => 5-Phosphoribosylamine. 5-Phosphoribosylamine + Diphosphate + L-Glutamate <=> L-Glutamine + 5-Phospho-alpha-D-ribose 1-diphosphate + H2O (R01072, EC 2.4.2.14). Catalysed by amidophosphoribosyltransferase: ppat (134011013).
- (S)-1-Pyrroline-5-carboxylate <=> L-Glutamate. (S)-1-Pyrroline-5-carboxylate + NAD+ + 2 H2O <=> L-Glutamate + NADH + H+ (R00707, EC 1.2.1.88). Catalysed by 1-pyrroline-5-carboxylate dehydrogenase: aldh4a1 (134021054).
- (S)-1-Pyrroline-5-carboxylate <=> L-Glutamate. (S)-1-Pyrroline-5-carboxylate + NADP+ + 2 H2O <=> L-Glutamate + NADPH + H+ (R00708, EC 1.2.1.88). Catalysed by 1-pyrroline-5-carboxylate dehydrogenase: aldh4a1.
- Citrate => beta-Citryl-L-glutamate. ATP + Citrate + L-Glutamate <=> ADP + Orthophosphate + beta-Citryl-L-glutamate (R10677, EC 6.3.1.17). Catalysed by beta-citrylglutamate/N-acetylaspartylglutamate synthase: rimkla (134019365).
- L-Alanine <=> Pyruvate. L-Alanine + 2-Oxoglutarate <=> Pyruvate + L-Glutamate (R00258, EC 2.6.1.2). Catalysed by alanine transaminase: gptl (134012896), gpt2 (134027735), si:ch211-217a12.1 (134034615), gpt (134035999), 134037157.
- L-Alanine => Pyruvate. L-Alanine + Glyoxylate <=> Pyruvate + Glycine (R00369, EC 2.6.1.44). Catalysed by alanine-glyoxylate transaminase / (R)-3-amino-2-methylpropionate-pyruvate transaminase: agxt2 (134033651); alanine-glyoxylate transaminase / serine-glyoxylate transaminase / serine-pyruvate transaminase: agxta (134011110), agxtb (134036340).
- 2-Oxosuccinamate => Oxaloacetate. 2-Oxosuccinamate + H2O <=> Oxaloacetate + Ammonia (R00348, EC 3.5.1.3). Catalysed by omega-amidase: nit2.
- L-Aspartate <=> Oxaloacetate. L-Aspartate + 2-Oxoglutarate <=> Oxaloacetate + L-Glutamate (R00355, EC 2.6.1.1). Catalysed by aspartate aminotransferase, cytoplasmic: got1l1 (134011916), 134016342, got1 (134021975); aspartate aminotransferase, mitochondrial: 134027867.
- L-Aspartate => Oxaloacetate. L-Aspartate + H2O + Oxygen <=> Oxaloacetate + Ammonia + Hydrogen peroxide (R00357, EC 1.4.3.2). Catalysed by L-amino-acid oxidase: il4i1 (134028718).
- D-Aspartate => Oxaloacetate. D-Aspartate + H2O + Oxygen <=> Oxaloacetate + Ammonia + Hydrogen peroxide (R00359, EC 1.4.3.1). Catalysed by D-aspartate oxidase: ddo (134027116).
- L-Asparagine => L-Aspartate. L-Asparagine + H2O <=> L-Aspartate + Ammonia (R00485, EC 3.5.1.1). Catalysed by L-asparaginase / beta-aspartyl-peptidase: si:dkey-103j14.5 (134021899), asrgl1 (134022637).
- L-Aspartate => N-Acetyl-L-aspartate. Acetyl-CoA + L-Aspartate <=> CoA + N-Acetyl-L-aspartate (R00487, EC 2.3.1.17). Catalysed by aspartate N-acetyltransferase: aspnat (134010014).
- N-Acetyl-L-aspartate => L-Aspartate. N-Acetyl-L-aspartate + H2O <=> Acetate + L-Aspartate (R00488, EC 3.5.1.15). Catalysed by aspartoacylase: aspa (134039271).
- L-Aspartate <=> L-Asparagine. ATP + L-Aspartate + L-Glutamine + H2O <=> AMP + Diphosphate + L-Asparagine + L-Glutamate (R00578, EC 6.3.5.4). Catalysed by asparagine synthase (glutamine-hydrolysing): 134040624, asns (134040626).
- L-Aspartate => N6-(1,2-Dicarboxyethyl)-AMP. GTP + IMP + L-Aspartate <=> GDP + Orthophosphate + N6-(1,2-Dicarboxyethyl)-AMP (R01135, EC 6.3.4.4). Catalysed by adenylosuccinate synthase: adss2 (134022515), 134024834, adss1 (134026940), adss2l (134039786).
- N6-(1,2-Dicarboxyethyl)-AMP => Fumarate. N6-(1,2-Dicarboxyethyl)-AMP <=> Fumarate + AMP (R01083, EC 4.3.2.2). Catalysed by adenylosuccinate lyase: adsl (134039364).
- L-Aspartate => N-Carbamoyl-L-aspartate. Carbamoyl phosphate + L-Aspartate <=> Orthophosphate + N-Carbamoyl-L-aspartate (R01397, EC 2.1.3.2). Catalysed by carbamoyl-phosphate synthase / aspartate carbamoyltransferase / dihydroorotase: cad.
- L-Aspartate => N-(L-Arginino)succinate. ATP + L-Citrulline + L-Aspartate <=> AMP + Diphosphate + N-(L-Arginino)succinate (R01954, EC 6.3.4.5). Catalysed by argininosuccinate synthase: ass1 (134038706).
- N-(L-Arginino)succinate => Fumarate. N-(L-Arginino)succinate <=> Fumarate + L-Arginine (R01086, EC 4.3.2.1). Catalysed by argininosuccinate lyase: asl (134039662).
- N-Acetyl-L-aspartate => N-Acetylaspartylglutamate. ATP + N-Acetyl-L-aspartate + L-Glutamate <=> ADP + Orthophosphate + N-Acetylaspartylglutamate (R10678, EC 6.3.2.41). Catalysed by beta-citrylglutamate/N-acetylaspartylglutamate synthase: rimkla.
